Tyrosine metabolism - Mycobacterium burgundiense
KEGG pathway mbug00350
Organism: Mycobacterium burgundiense (Prokaryotes > Bacteria > Actinomycetota > Mycolicibacterium)
Genes are placed on KEGG's reference pathway by orthology. The organism may not use every step.
Only part of this genome's gene assignments is listed here.
Class: Metabolism > Amino acid metabolism

Reactions:
L-Tyrosine <=> 3-(4-Hydroxyphenyl)pyruvate. L-Tyrosine + 2-Oxoglutarate <=> 3-(4-Hydroxyphenyl)pyruvate + L-Glutamate (R00734, EC 2.6.1.9). Catalysed by histidinol-phosphate aminotransferase: MU0053_000161, MU0053_002281, MU0053_002623.
Homogentisate => 4-Maleylacetoacetate. Homogentisate + Oxygen <=> 4-Maleylacetoacetate (R02519, EC 1.13.11.5). Catalysed by homogentisate 1,2-dioxygenase: MU0053_003427.
3,4-Dihydroxyphenylacetate => Homovanillate. S-Adenosyl-L-methionine + 3,4-Dihydroxyphenylacetate <=> S-Adenosyl-L-homocysteine + Homovanillate (R03304, EC 2.1.1.6). Catalysed by catechol O-methyltransferase: MU0053_002247.
Tyramine => 4-Hydroxyphenylacetaldehyde. Tyramine + H2O + Oxygen <=> 4-Hydroxyphenylacetaldehyde + Ammonia + Hydrogen peroxide (R02382, EC 1.4.3.21, 1.4.3.4). Catalysed by monoamine oxidase: MU0053_000204, MU0053_003462; primary-amine oxidase: MU0053_002558.
4-Hydroxyphenylacetaldehyde => 4-Hydroxyphenylethanol. 4-Hydroxyphenylethanol + NAD+ <=> 4-Hydroxyphenylacetaldehyde + NADH + H+ (R04304, EC 1.1.1.90). Catalysed by aryl-alcohol dehydrogenase: MU0053_002652.
Succinate semialdehyde => Succinate. Succinate semialdehyde + NAD+ + H2O <=> Succinate + NADH + H+ (R00713, EC 1.2.1.16). Catalysed by succinate-semialdehyde dehydrogenase / glutarate-semialdehyde dehydrogenase: MU0053_000676, MU0053_000805, MU0053_002881.
Succinate semialdehyde => Succinate. Succinate semialdehyde + NADP+ + H2O <=> Succinate + NADPH + H+ (R00714, EC 1.2.1.16, 1.2.1.79). Catalysed by succinate-semialdehyde dehydrogenase / glutarate-semialdehyde dehydrogenase: MU0053_000676, MU0053_000805, MU0053_002881.
Dopamine => 3,4-Dihydroxyphenylacetaldehyde. Dopamine + H2O + Oxygen <=> 3,4-Dihydroxyphenylacetaldehyde + Ammonia + Hydrogen peroxide (R04300, EC 1.4.3.21, 1.4.3.4). Catalysed by monoamine oxidase: MU0053_000204, MU0053_003462; primary-amine oxidase: MU0053_002558.
Dopamine => 3-Methoxytyramine. S-Adenosyl-L-methionine + Dopamine <=> S-Adenosyl-L-homocysteine + 3-Methoxytyramine (R04301, EC 2.1.1.6). Catalysed by catechol O-methyltransferase: MU0053_002247.
3-Methoxytyramine => 3-Methoxy-4-hydroxyphenylacetaldehyde. 3-Methoxytyramine + H2O + Oxygen <=> 3-Methoxy-4-hydroxyphenylacetaldehyde + Hydrogen peroxide + Ammonia (R04890, EC 1.4.3.4). Catalysed by monoamine oxidase: MU0053_000204, MU0053_003462.
L-Noradrenaline => 3,4-Dihydroxymandelaldehyde. L-Noradrenaline + H2O + Oxygen <=> 3,4-Dihydroxymandelaldehyde + Ammonia + Hydrogen peroxide (R02532, EC 1.4.3.4). Catalysed by monoamine oxidase: MU0053_000204, MU0053_003462.
3,4-Dihydroxymandelate <=> 3-Methoxy-4-hydroxymandelate. S-Adenosyl-L-methionine + 3,4-Dihydroxymandelate <=> S-Adenosyl-L-homocysteine + 3-Methoxy-4-hydroxymandelate (R04887, EC 2.1.1.6). Catalysed by catechol O-methyltransferase: MU0053_002247.
L-Noradrenaline => L-Normetanephrine. S-Adenosyl-L-methionine + L-Noradrenaline <=> S-Adenosyl-L-homocysteine + L-Normetanephrine (R02534, EC 2.1.1.6). Catalysed by catechol O-methyltransferase: MU0053_002247.
L-Normetanephrine => 3-Methoxy-4-hydroxyphenylglycolaldehyde. L-Normetanephrine + H2O + Oxygen <=> 3-Methoxy-4-hydroxyphenylglycolaldehyde + Ammonia + Hydrogen peroxide (R04893, EC 1.4.3.4). Catalysed by monoamine oxidase: MU0053_000204, MU0053_003462.
L-Adrenaline => 3,4-Dihydroxymandelaldehyde. L-Adrenaline + H2O + Oxygen <=> 3,4-Dihydroxymandelaldehyde + Methylamine + Hydrogen peroxide (R02919, EC 1.4.3.4). Catalysed by monoamine oxidase: MU0053_000204, MU0053_003462.
L-Adrenaline => L-Metanephrine. S-Adenosyl-L-methionine + L-Adrenaline <=> S-Adenosyl-L-homocysteine + L-Metanephrine (R02920, EC 2.1.1.6). Catalysed by catechol O-methyltransferase: MU0053_002247.
L-Metanephrine => 3-Methoxy-4-hydroxyphenylglycolaldehyde. L-Metanephrine + H2O + Oxygen <=> 3-Methoxy-4-hydroxyphenylglycolaldehyde + Hydrogen peroxide + Methylamine (R04894, EC 1.4.3.4). Catalysed by monoamine oxidase: MU0053_000204, MU0053_003462.
3,4-Dihydroxyphenylethyleneglycol <=> 3,4-Dihydroxymandelaldehyde. 3,4-Dihydroxyphenylethyleneglycol + NAD+ <=> 3,4-Dihydroxymandelaldehyde + NADH + H+ (R04880, EC 1.1.1.1). Catalysed by S-(hydroxymethyl)glutathione dehydrogenase / alcohol dehydrogenase: MU0053_000504, MU0053_001662; alcohol dehydrogenase, propanol-preferring: MU0053_001826, MU0053_002371.
3,4-Dihydroxyphenylethyleneglycol => 3-Methoxy-4-hydroxyphenylethyleneglycol. S-Adenosyl-L-methionine + 3,4-Dihydroxyphenylethyleneglycol <=> S-Adenosyl-L-homocysteine + 3-Methoxy-4-hydroxyphenylethyleneglycol (R04881, EC 2.1.1.6). Catalysed by catechol O-methyltransferase: MU0053_002247.
